Pyruvate fermentation in Aliiruegeria lutimaris

Class: Fermentation. Proteins placed by automatic annotation (unreviewed entries).

Sub-pathway: formate from pyruvate
Step 1 of 1: formate C-acetyltransferase (EC 2.3.1.54). Genes: SAMN04488026_102519 (A0A1G8X1A3)
  formate + acetyl-CoA = pyruvate + CoA [RHEA:11844]
